Lipopolysaccharide Biosynthesis / Recycling in Legionella cherrii ORW
Subsystem of EMBL GEMs Legionella cherrii ORW, a genome-scale metabolic model of Legionella cherrii ORW. It holds 19 reactions and 18 genes.
The model file names no subsystems; reactions are grouped by the subsystem or pathway that their identifiers have in BiGG, VMH, KEGG or MetaCyc, so a group may be only a fragment of its pathway.

1. 3-deoxy -D-manno-octulosonic -acid 8-phosphate synthase, EC 2.5.1.55
   D-Arabinose 5-phosphate + H2O + Phosphoenolpyruvate => 3-Deoxy-D-manno-octulosonate 8-phosphate + Phosphate  (cytosol)
   Genes: WP_058387581.1

2. 3-deoxy-manno-octulosonate-8-phosphatase, EC 3.1.3.45
   H2O + 3-Deoxy-D-manno-octulosonate 8-phosphate => 3-Deoxy-D-manno-2-octulosonate + Phosphate  (cytosol)
   Genes: WP_028380123.1

3. 3-deoxy-manno-octulosonate cytidylyltransferase, EC 2.7.7.38
   CTP + 3-Deoxy-D-manno-2-octulosonate => CMP-3-deoxy-D-manno-octulosonate + Diphosphate  (cytosol)
   Genes: WP_058388190.1

4. 3-deoxy-D-manno-octulosonic acid transferase, EC 2.4.99.12
   CMP-3-deoxy-D-manno-octulosonate + 2,3,2'3'-Tetrakis(beta-hydroxymyristoyl)-D-glucosaminyl-1,6-beta-D-glucosamine 1,4'-bisphosphate => CMP + H+ + KDO-lipid IV(A)  (cytosol)
   Genes: WP_028381217.1

5. 3-deoxy-D-manno-octulosonic acid transferase, EC 2.4.99.13
   CMP-3-deoxy-D-manno-octulosonate + KDO-lipid IV(A) => CMP + H+ + KDO(2)-lipid IV(A)  (cytosol)
   Genes: WP_028381217.1

6. Endotoxin Synthesis (lauroyl transferase), EC 2.3.1.241
   Dodecanoyl-ACP (n-C12:0ACP) + KDO(2)-lipid IV(A) => Acyl carrier protein + KDO(2)-lipid IV(A) with laurate  (cytosol)
   Genes: WP_028381362.1

7. UDP-N-acetylglucosamine acyltransferase, EC 2.3.1.129
   (R)-3-Hydroxytetradecanoyl-[acyl-carrier protein] + UDP-N-acetyl-D-glucosamine <=> Acyl carrier protein + UDP-3-O-(3-hydroxytetradecanoyl)-N-acetylglucosamine  (cytosol)
   Genes: WP_028381026.1 or (WP_003631752.1 and WP_028381026.1)

8. UDP-3-O-acetylglucosamine deacetylase, EC 3.5.1.108
   H2O + UDP-3-O-(3-hydroxytetradecanoyl)-N-acetylglucosamine => Acetate + UDP-3-O-(3-hydroxytetradecanoyl)-D-glucosamine  (cytosol)
   Genes: WP_028380961.1

9. UDP-3-O-(3-hydroxymyristoyl)glucosamine acyltransferase, EC 2.3.1.191
   (R)-3-Hydroxytetradecanoyl-[acyl-carrier protein] + UDP-3-O-(3-hydroxytetradecanoyl)-D-glucosamine => Acyl carrier protein + H+ + UDP-2,3-bis(3-hydroxytetradecanoyl)glucosamine  (cytosol)
   Genes: WP_028381024.1 or WP_028382540.1

10. Lipid A disaccaride synthase, EC 2.4.1.182
   2,3-Bis(3-hydroxytetradecanoyl)-beta-D-glucosaminyl 1-phosphate + UDP-2,3-bis(3-hydroxytetradecanoyl)glucosamine => H+ + Lipid A Disaccharide + UDP  (cytosol)
   Genes: WP_028380364.1 or WP_028382541.1

11. Tetraacyldisaccharide 4'kinase, EC 2.7.1.130
   ATP + Lipid A Disaccharide => ADP + H+ + 2,3,2'3'-Tetrakis(beta-hydroxymyristoyl)-D-glucosaminyl-1,6-beta-D-glucosamine 1,4'-bisphosphate  (cytosol)
   Genes: WP_028381986.1

12. UDP-sugar hydrolase, EC 3.6.1.54
   H2O + UDP-2,3-bis(3-hydroxytetradecanoyl)glucosamine => 2 H+ + 2,3-Bis(3-hydroxytetradecanoyl)-beta-D-glucosaminyl 1-phosphate + UMP  (cytosol)
   Genes: WP_028380642.1

13. Endotoxin Synthesis (myristoyl transferase), EC 2.3.1.243
   KDO(2)-lipid IV(A) with laurate + Myristoyl-ACP (n-C14:0ACP) => Acyl carrier protein + KDO(2)-lipid (A)  (cytosol)

14. Lipid A transport via ABC system (periplasm)
   ATP [cytosol] + H2O [cytosol] + KDO(2)-lipid (A) [cytosol] => ADP [cytosol] + H+ [cytosol] + Phosphate [cytosol] + KDO(2)-lipid (A) [periplasm]
   Genes: WP_058387589.1 or WP_058387972.1

15. Phosphoethanolamine transferase (c-C16:1)
   KDO(2)-lipid (A) + Phosphatidylethanolamine (dihexadec-9enoyl, n-C16:1) => 1,2-Diacyl-sn-glycerol (dihexadec-9-enoyl, n-C16:1) + Phosphoethanolamine KDO(2)-lipid (A)  (periplasm)
   Genes: WP_035901242.1

16. Phosphoethanolamine lipid A transport via vector (periplasm to extracellular)
   Phosphoethanolamine KDO(2)-lipid (A) [periplasm] => Phosphoethanolamine KDO(2)-lipid (A) [extracellular space]

17. Phosphoethanolamine transferase (c-C16:1)
   KDO(2)-lipid (A) + Phosphatidylethanolamine (dioctadec-11-enoyl, n-C18:1) => 1,2-Diacyl-sn-glycerol (dioctadec-11-enoyl, n-C18:1) + Phosphoethanolamine KDO(2)-lipid (A)  (periplasm)
   Genes: WP_035901242.1

18. Core oligosaccharide lipid A:hexadecanoate transferase (n-C16:0) (extracellular membrane)
   Core oligosaccharide lipid A + H+ + Hexadecanoate (n-C16:0) => H2O + Hepta-acylated core oligosaccharide lipid A (E. coli)  (extracellular space)
   Genes: WP_028381410.1

19. Lipid A:hexadecanoate transferase (n-C16:0) (extracellular membrane)
   H+ + Hexadecanoate (n-C16:0) + KDO(2)-lipid (A) => H2O + Hepta-acylated KDO(2)-lipid (A)  (extracellular space)
   Genes: WP_028381410.1

Genes: WP_028381362.1, WP_058388190.1, WP_028380123.1, WP_058387581.1, WP_058387589.1, WP_058387972.1, WP_028381410.1, WP_028380364.1, WP_028382541.1, WP_028381217.1, WP_035901242.1, WP_028381986.1, WP_028381024.1, WP_028382540.1, WP_028381026.1, WP_003631752.1, WP_028380961.1, WP_028380642.1